# Nucleotide metabolism > purines > GMP biosynthesis > IMP dehydrogenase (IMPDH)

Organism: Chlamydomonas reinhardtii
Source: MapMan bin assignment (PLAZA 5.0)

Genes assigned to this bin (1):
- CHLRE_14g614300v5 (IMP dehydrogenase)

Identifier: 6.1.2.2
Parent bin: Nucleotide metabolism > purines > GMP biosynthesis
